A KEGG organism pathway
Organism: Dechloromonas aromatica (Prokaryotes > Bacteria > Betaproteobacteria > Dechloromonas)
The steps and any description are KEGG's general ones. This genome's genes are matched to them by orthology.

[Reactions]
- 1-Acyl-sn-glycerol 3-phosphate => Phosphatidate. Phosphatidate + CoA <=> 1-Acyl-sn-glycerol 3-phosphate + Acyl-CoA (R02241, EC 2.3.1.51). Catalysed by 1-acyl-sn-glycerol-3-phosphate acyltransferase: Daro_3537, Daro_3933.
- Glycerol => sn-Glycerol 3-phosphate. ATP + Glycerol <=> ADP + sn-Glycerol 3-phosphate (R00847, EC 2.7.1.30). Catalysed by glycerol kinase: Daro_1922.
- Acyl phosphate + sn-Glycerol 3-phosphate => 1-Acyl-sn-glycerol 3-phosphate. Acyl phosphate + sn-Glycerol 3-phosphate <=> 1-Acyl-sn-glycerol 3-phosphate + Orthophosphate (R12241, EC 2.3.1.275). Catalysed by acyl phosphate:glycerol-3-phosphate acyltransferase: Daro_0533.
- 1,2-Diacyl-sn-glycerol => Phosphatidate. ATP + 1,2-Diacyl-sn-glycerol <=> ADP + Phosphatidate (R02240, EC 2.7.1.107). Catalysed by diacylglycerol kinase (ATP): Daro_0472, Daro_3544.
- 1,2-Diacyl-sn-glycerol => 1,2-Diacyl-3-alpha-D-glucosyl-sn-glycerol. UDP-glucose + 1,2-Diacyl-sn-glycerol <=> UDP + 1,2-Diacyl-3-alpha-D-glucosyl-sn-glycerol (R10850, EC 2.4.1.337). Catalysed by 1,2-diacylglycerol 3-alpha-glucosyltransferase: Daro_3547.
- D-Glycerate => 2-Phospho-D-glycerate. D-Glycerate + ATP <=> 2-Phospho-D-glycerate + ADP (R08572, EC 2.7.1.165). Catalysed by glycerate 2-kinase: Daro_2118.
- Acyl-[acyl-carrier protein] => Acyl phosphate. Acyl-[acyl-carrier protein] + Orthophosphate <=> Acyl phosphate + Acyl-carrier protein (R12240, EC 2.3.1.274). Catalysed by phosphate acyltransferase: Daro_2014.

The pathway described above: Glycerolipid metabolism - Dechloromonas aromatica
KEGG pathway dar00561
Class: Metabolism > Lipid metabolism
